EMBL GEMs Clostridium magnum DSM 2767: Citric Acid Cycle
Organism: Clostridium magnum DSM 2767
9 reactions and 17 genes.
The model file names no subsystems; reactions are grouped by the subsystem or pathway that their identifiers have in BiGG, VMH, KEGG or MetaCyc, so a group may be only a fragment of its pathway.

1. Oxoglutarate dehydrogenase (dihydrolipoamide S-succinyltransferase) (AKGDb), EC 2.3.1.61
   Coenzyme A + S Succinyldihydrolipoamide -> Succinyl-CoA + Dihydrolipoamide  (cytosol)
   Genes: WP_066628960.1

2. Fumarase (FUM), EC 4.2.1.2
   Fumarate + H2O <-> L-Malate  (cytosol)
   Genes: WP_066616759.1 and WP_066616767.1

3. Malate dehydrogenase (MDH), EC 1.1.1.37
   L-Malate + Nicotinamide adenine dinucleotide <-> H+ + Nicotinamide adenine dinucleotide - reduced + Oxaloacetate  (cytosol)
   Genes: WP_066620750.1 or WP_066626746.1

4. Citrate synthase (CS), EC 2.3.3.3
   Acetyl-CoA + H2O + Oxaloacetate -> Citrate + Coenzyme A + H+  (cytosol)
   Genes: WP_066626806.1 or WP_066628060.1

5. Aconitase (ACONT), EC 4.2.1.3
   Citrate <-> Isocitrate  (cytosol)
   Genes: WP_066621024.1 or WP_066626687.1 or WP_066628063.1

6. Aconitase (half-reaction B, Isocitrate hydro-lyase) (ACONTb), EC 4.2.1.3
   Cis-Aconitate + H2O <-> Isocitrate  (cytosol)
   Genes: WP_066621024.1 or WP_066626687.1 or WP_066628063.1

7. Aconitase (half-reaction A, Citrate hydro-lyase) (ACONTa), EC 4.2.1.3
   Citrate <-> Cis-Aconitate + H2O  (cytosol)
   Genes: WP_066621024.1 or WP_066626687.1 or WP_066628063.1

8. Citrate lyase (CITL), EC 4.1.3.6
   Citrate -> Acetate + Oxaloacetate  (cytosol)
   Genes: (WP_066616770.1 and WP_066616772.1 and WP_066616774.1) or (WP_066616770.1 and WP_066616772.1 and WP_066625938.1) or (WP_066616770.1 and WP_066616774.1 and WP_066625940.1) or (WP_066616770.1 and WP_066625938.1 and WP_066625940.1) or (WP_066616772.1 and WP_066616774.1 and WP_066625943.1) or (WP_066616772.1 and WP_066625938.1 and WP_066625943.1) or (WP_066616774.1 and WP_066625940.1 and WP_066625943.1) or (WP_066625938.1 and WP_066625940.1 and WP_066625943.1)

9. Succinate dehydrogenase (SUCD1), EC 1.3.5.1
   Flavin adenine dinucleotide reduced + Fumarate -> Flavin adenine dinucleotide oxidized + Succinate  (cytosol)
   Genes: WP_066628373.1